Protoporphyrin-IX biosynthesis in Pelistega indica

Class: Porphyrin-containing compound metabolism. Proteins placed by automatic annotation (unreviewed entries).

Sub-pathway: 5-aminolevulinate from L-glutamyl-tRNA(Glu)
Step 1 of 2: glutamyl-tRNA reductase (EC 1.2.1.70). Genes: hemA (V757_11565, V8FSJ6)
  (S)-4-amino-5-oxopentanoate + tRNA(Glu) + NADP(+) = L-glutamyl-tRNA(Glu) + NADPH + H(+) [RHEA:12344]
Step 2 of 2: glutamate-1-semialdehyde 2,1-aminomutase (EC 5.4.3.8). Genes: hemL (V757_05910, V8G7T7)
  (S)-4-amino-5-oxopentanoate = 5-aminolevulinate [RHEA:14265]

Sub-pathway: coproporphyrinogen-III from 5-aminolevulinate
Step 1 of 4: porphobilinogen synthase (EC 4.2.1.24). Genes: V757_07390 (V8G2N2)
  2 5-aminolevulinate = porphobilinogen + 2 H2O + H(+) [RHEA:24064]
Step 2 of 4: hydroxymethylbilane synthase (EC 2.5.1.61). Genes: hemC (V757_01695, V8G9T1)
  4 porphobilinogen + H2O = hydroxymethylbilane + 4 NH4(+) [RHEA:13185]
Step 4 of 4: uroporphyrinogen decarboxylase (EC 4.1.1.37). Genes: hemE (V757_02990, V8G9K8)
  uroporphyrinogen III + 4 H(+) = coproporphyrinogen III + 4 CO2 [RHEA:19865]

Sub-pathway: protoporphyrin-IX from protoporphyrinogen-IX
Step 1 of 1. Genes: V757_06580 (V8G5U9)
  protoporphyrinogen IX + 3 A = protoporphyrin IX + 3 AH2 [RHEA:62000]
